Kluyveromyces_lactis (Yeast-Species-GEMs, models): 2-Oxocarboxylic acid metabolism
Organism: Kluyveromyces lactis
54 reactions and 36 genes.

- H2O + oxaloacetate + propionyl-CoA → 2-methylcitrate + CoA + H+ in the mitochondrion. 2-methylcitrate synthase (EC 2.3.3.1), encoded by CIT3.
- (2S)-2-isopropyl-3-oxosuccinate + H+ → 4-methyl-2-oxopentanoate + CO2 in the mitochondrion. 2-oxo-4-methyl-3-carboxypentanoate decarboxylation (EC 2.6.1.42), encoded by BAT1.
- 2-oxoglutarate + L-leucine ⇌ 4-methyl-2-oxopentanoate + L-glutamate in the mitochondrion. leucine transaminase (EC 2.6.1.42), encoded by BAT1.
- 2-acetamido-5-oxopentanoate + L-glutamate → 2-oxoglutarate + N(2)-acetyl-L-ornithine in the mitochondrion. acteylornithine transaminase (EC 2.6.1.11), encoded by ARG8.
- 2-oxoglutarate + L-isoleucine ⇌ (S)-3-methyl-2-oxopentanoate + L-glutamate in the mitochondrion. isoleucine transaminase (EC 2.6.1.42), encoded by BAT1.
- L-glutamate + oxaloacetate → 2-oxoglutarate + L-aspartate in the mitochondrion. aspartate transaminase (EC 2.6.1.1), encoded by AAT1.
- 2-oxoglutarate + L-alanine ⇌ L-glutamate + pyruvate in the mitochondrion. L-alanine transaminase (EC 2.6.1.2), encoded by KLLA0_F19162g.
- acetyl-CoA + L-glutamate ⇌ CoA + H+ + N-acetyl-L-glutamate in the mitochondrion. N-acteylglutamate synthase (EC 2.3.1.1, 2.3.1.35), encoded by ARG2 or ARG7.
- ATP + N-acetyl-L-glutamate → ADP + N-acetyl-L-gamma-glutamyl phosphate in the mitochondrion. acetylglutamate kinase (EC 1.2.1.38, 2.7.2.8), encoded by ARG5,6.
- H+ + N-acetyl-L-gamma-glutamyl phosphate + NADPH → 2-acetamido-5-oxopentanoate + NADP(+) + phosphate in the mitochondrion. N-acetyl-g-glutamyl-phosphate reductase (EC 1.2.1.38, 2.7.2.8), encoded by ARG5,6.
- isocitrate + NADP(+) → 2-oxoglutarate + CO2 + NADPH in the mitochondrion. isocitrate dehydrogenase (EC 1.1.1.42), encoded by IDP1.
- 2-oxoglutarate + erythro-4-hydroxy-L-glutamic acid → 4-hydroxy-2-oxoglutarate + L-glutamate in the mitochondrion. L-erythro-4-hydroxyglutamate:2-oxoglutarate aminotransferase (EC 2.6.1.1), encoded by AAT1.
- L-glutamate + N(2)-acetyl-L-ornithine → N-acetyl-L-glutamate + ornithine in the mitochondrion. ornithine transacetylase (EC 2.3.1.1, 2.3.1.35), encoded by ARG7.
- 2-oxoglutarate + L-valine ⇌ 3-methyl-2-oxobutanoate + L-glutamate in the mitochondrion. valine transaminase, mitochondiral (EC 2.6.1.42), encoded by BAT1.
- 3-methyl-2-oxobutanoate + acetyl-CoA + H2O → 2-isopropylmalate + CoA + H+ in the mitochondrion. 2-isopropylmalate synthase (EC 2.3.3.13), encoded by KLLA0_F23529g.
- 2-oxoglutarate + acetyl-CoA + H2O → CoA + H+ + homocitrate in the mitochondrion. homocitrate synthase (EC 2.3.3.14), encoded by KLLA0_E23695g or LYS20.
- homocitrate ⇌ but-1-ene-1,2,4-tricarboxylic acid + H2O in the mitochondrion. 2-methylcitrate dehydratase (EC 4.2.1.36), encoded by LYS4.
- but-1-ene-1,2,4-tricarboxylic acid + H2O ⇌ homoisocitrate in the mitochondrion. homoacontinate hydratase (EC 4.2.1.36), encoded by ACO2 or LYS4.
- homoisocitrate + NAD → 2-oxoadipic acid + CO2 + H+ + NADH in the mitochondrion. homoisocitrate dehydrogenase (EC 1.1.1.87), encoded by LYS12.
- 2-oxobutanoate + H+ + pyruvate → (S)-2-acetyl-2-hydroxybutanoate + CO2 in the mitochondrion. 2-aceto-2-hydroxybutanoate synthase (EC 2.2.1.6), encoded by (ILV6 and ILV2) or ILV2.
- (S)-2-acetyl-2-hydroxybutanoate + H+ + NADPH → (2R,3R)-2,3-dihydroxy-3-methylpentanoate + NADP(+) in the mitochondrion. ketol-acid reductoisomerase (2-aceto-2-hydroxybutanoate) (EC 1.1.1.86), encoded by ILV5.
- (2R,3R)-2,3-dihydroxy-3-methylpentanoate → (S)-3-methyl-2-oxopentanoate + H2O in the mitochondrion. dihydroxy-acid dehydratase (2,3-dihydroxy-3-methylpentanoate) (EC 4.2.1.9), encoded by ILV3.
- H+ + 2 pyruvate → 2-acetyllactic acid + CO2 in the mitochondrion. acetolactate synthase (EC 2.2.1.6), encoded by (ILV6 and ILV2) or ILV2.
- 2-acetyllactic acid + H+ + NADPH → (R)-2,3-dihydroxy-3-methylbutanoate + NADP(+) in the mitochondrion. acetohydroxy acid isomeroreductase (EC 1.1.1.86), encoded by ILV5.
- (R)-2,3-dihydroxy-3-methylbutanoate → 3-methyl-2-oxobutanoate + H2O in the mitochondrion. dihydroxy-acid dehydratase (2,3-dihydroxy-3-methylbutanoate) (EC 4.2.1.9), encoded by ILV3.
- (2R,3S)-3-isopropylmalate ⇌ 2-isopropylmaleic acid + H2O in the cytoplasm. 3-isopropylmalate dehydratase (EC 4.2.1.33), encoded by LEU1.
- 2-isopropylmaleic acid + H2O ⇌ 2-isopropylmalate in the cytoplasm. 2-isopropylmalate hydratase (EC 4.2.1.33), encoded by LEU1.
- (2R,3S)-3-isopropylmalate + NAD → (2S)-2-isopropyl-3-oxosuccinate + H+ + NADH in the cytoplasm. 3-isopropylmalate dehydrogenase (EC 1.1.1.85), encoded by LEU3.
- (2S)-2-isopropyl-3-oxosuccinate + H+ → 4-methyl-2-oxopentanoate + CO2 in the cytoplasm. 2-oxo-4-methyl-3-carboxypentanoate decarboxylation (EC 2.6.1.42), encoded by BAT2.
- 2-oxoglutarate + L-leucine ⇌ 4-methyl-2-oxopentanoate + L-glutamate in the cytoplasm. leucine transaminase (EC 2.6.1.42), encoded by BAT2.
- 2-oxoadipic acid + L-glutamate ⇌ 2-oxoglutarate + L-2-aminoadipate in the cytoplasm. 2-aminoadipate transaminase (EC 2.6.1.39, 2.6.1.57, 2.6.1.7), encoded by KLLA0_E00969g or ARO8 or BNA3.
- 2-oxoglutarate + L-aspartate ⇌ L-glutamate + oxaloacetate in the cytoplasm. aspartate transaminase (EC 2.6.1.1), encoded by AAT2 or AAT1.
- 2-oxoglutarate + L-isoleucine ⇌ (S)-3-methyl-2-oxopentanoate + L-glutamate in the cytoplasm. isoleucine transaminase (EC 2.6.1.42), encoded by BAT2.
- 2-oxoglutarate + L-phenylalanine ⇌ keto-phenylpyruvate + L-glutamate in the cytoplasm. phenylalanine transaminase (EC 2.6.1.39, 2.6.1.57), encoded by ARO8.
- 3-(4-hydroxyphenyl)pyruvate + L-glutamate ⇌ 2-oxoglutarate + L-tyrosine in the cytoplasm. tyrosine transaminase (EC 2.6.1.39, 2.6.1.57), encoded by ARO8.
- isocitrate + NADP(+) ⇌ 2-oxoglutarate + CO2 + NADPH in the cytoplasm. isocitrate dehydrogenase (NADP) (EC 1.1.1.42), encoded by IDP2.
- 2-oxoglutarate + erythro-4-hydroxy-L-glutamic acid → 4-hydroxy-2-oxoglutarate + L-glutamate in the cytoplasm. L-erythro-4-hydroxyglutamate:2-oxoglutarate aminotransferase (EC 2.6.1.1), encoded by AAT2.
- 2-oxoglutarate + L-valine ⇌ 3-methyl-2-oxobutanoate + L-glutamate in the cytoplasm. valine transaminase (EC 2.6.1.42), encoded by BAT2.
- 3-methyl-2-oxobutanoate + acetyl-CoA + H2O → 2-isopropylmalate + CoA + H+ in the cytoplasm. 2-isopropylmalate synthase (EC 2.3.3.13), encoded by KLLA0_F23529g or LEU9.
- 2-oxoglutarate + L-tryptophan → indole-3-pyruvate + L-glutamate in the cytoplasm. tryptophan transaminase (EC 2.6.1.39, 2.6.1.57), encoded by ARO8.
- ATP + L-aspartate → 4-phospho-L-aspartate + ADP in the cytoplasm. aspartate kinase (EC 2.7.2.4), encoded by HOM3.
- 4-phospho-L-aspartate + H+ + NADPH → L-aspartate 4-semialdehyde + NADP(+) + phosphate in the cytoplasm. aspartate-semialdehyde dehydrogenase (EC 1.2.1.11), encoded by HOM2.
- acetyl-CoA + H2O + oxaloacetate → citrate + CoA + H+ in the mitochondrion. citrate synthase (EC 2.3.3.1), encoded by CIT1 or CIT3.
- citrate ⇌ cis-aconitate + H2O in the mitochondrion. citrate to cis-aconitate(3-) (EC 4.2.1.3), encoded by ACO1.
- cis-aconitate + H2O ⇌ isocitrate in the mitochondrion. cis-aconitate(3-) to isocitrate (EC 4.2.1.3), encoded by ACO1.
- isocitrate + NAD → 2-oxoglutarate + CO2 + NADH in the mitochondrion. isocitrate dehydrogenase (NAD+) (EC 1.1.1.41), encoded by IDH1 and IDH2.
- citrate ⇌ cis-aconitate + H2O in the cytoplasm. citrate to cis-aconitate(3-), cytoplasmic (EC 4.2.1.3), encoded by ACO1.
- cis-aconitate + H2O ⇌ isocitrate in the cytoplasm. cis-aconitate(3-) to isocitrate (EC 4.2.1.3), encoded by ACO1.
- 2-oxoglutarate + acetyl-CoA + H2O → CoA + H+ + homocitrate in the nucleus. homocitrate synthase (EC 2.3.3.14), encoded by KLLA0_E23695g or LYS20.
- isocitrate + NADP(+) → 2-oxoglutarate + CO2 + NADPH in the peroxisome. isocitrate dehydrogenase (NADP+), peroxisomal (EC 1.1.1.42), encoded by IDP3.
- 2-oxoglutarate + L-aspartate ⇌ L-glutamate + oxaloacetate in the peroxisome. aspartate transaminase (EC 2.6.1.1), encoded by AAT2.
- 3-(4-hydroxyphenyl)pyruvate + L-glutamate → 2-oxoglutarate + L-tyrosine in the peroxisome. tyrosine transaminase (EC 2.6.1.1), encoded by AAT2.
- 2-oxoglutarate + erythro-4-hydroxy-L-glutamic acid → 4-hydroxy-2-oxoglutarate + L-glutamate in the peroxisome. L-erythro-4-hydroxyglutamate:2-oxoglutarate aminotransferase (EC 2.6.1.1), encoded by AAT2.
- acetyl-CoA + H2O + oxaloacetate → citrate + CoA + H+ in the peroxisome. citrate synthase, peroxisomal (EC 2.3.3.16), encoded by CIT2.